Pathway: Proteasome - Couchioplanes caeruleus
KEGG pathway ccaz03050
Organism: Couchioplanes caeruleus (Prokaryotes > Bacteria > Actinomycetota > Couchioplanes)
Derived from the reference map by orthology, which does not show that the pathway is active here.
Class: Genetic Information Processing > Folding, sorting and degradation

Genes:
* prcA (COUCH_18375): proteasome alpha subunit [K03432; EC 3.4.25.1]
* prcB (COUCH_18370): proteasome beta subunit [K03433; EC 3.4.25.1]
* arc (COUCH_18350): proteasome-associated ATPase [K13527]
